# Hormone signaling - Capricornis sumatraensis (Sumatran serow)
KEGG pathway csum04081
Organism: Capricornis sumatraensis (Sumatran serow) (Eukaryotes > Animals > Mammals > Artiodactyla)
Genes are placed on KEGG's reference pathway by orthology. The organism may not use every step.
Class: Environmental Information Processing > Signaling molecules and interaction

Interactions and regulation (reference wiring, genes placed by orthology):
  Key: -> activation, -| inhibition, => induced expression, =| repressed expression, --- binding, -+- dissociation, ..> indirect effect, -/- lost interaction, ... state change.
  TRH -> TRHR/138091202 [TRHR]
  TRHR/138091202 [TRHR] -> GNAQ group (GNAQ, GNA11, GNA15, GNB1, GNB2, GNB5, GNG3, GNG4, GNG5, GNG7, GNG8, GNG10, GNG11, GNG12, GNG14, GNG13, GNGT1, GNGT2)
  GNAQ group -> PLCB2 group (PLCB2, PLCB3, PLCB1, PLCB4)
  NPPA -> NPR1; NPR3
  NPR1 -> 3',5'-Cyclic GMP
  3',5'-Cyclic GMP -> PRKG1/PRKG2
  NPR3 -> GNAI3 group (GNAI3, GNAI1, GNAI2, GNAO1, GNB1, GNB2, GNB5, GNG3, GNG4, GNG5, GNG7, GNG8, GNG10, GNG11, GNG12, GNG14, GNG13, GNGT1, GNGT2)
  GNAI3 group -| ADCY1 group (ADCY1, ADCY2, ADCY3, ADCY4, ADCY5, ADCY6, ADCY7, ADCY8, ADCY9)
  ADCY1 group -> 3',5'-Cyclic AMP
  3',5'-Cyclic AMP -> PRKACB/PRKACA
  Urodilatin -> NPR3; NPR1
  GHRH -> GHRHR
  GHRHR -> GNAS group (GNAS, GNB1, GNB2, GNB5, GNG3, GNG4, GNG5, GNG7, GNG8, GNG10, GNG11, GNG12, GNG14, GNG13, GNGT1, GNGT2, 138091473 [GNAS])
  GNAS group -> ADCY1 group
  SST -> SSTR1 group (SSTR1, SSTR2, SSTR3, SSTR5)
  SSTR1 group -> GNAI3 group
  GNRH1/138091127 [GNRH] -> GNRHR
  GNRHR -> GNAQ group; GNAS group
  CRH group (CRH, UCN, UCN2, UCN3) -> CRHR1/CRHR2
  CRHR1/CRHR2 -> GNAQ group; GNAI3 group; GNAS group
  NPPB -> NPR1; NPR3
  NPPC -> NPR2; NPR3
  NPR2 -> 3',5'-Cyclic GMP
  L-Noradrenaline/L-Adrenaline -> ADRA1A/ADRA1B/ADRA1D; ADRA2A/ADRA2B/ADRA2C; ADRB1/ADRB2/ADRB3
  ADRB1/ADRB2/ADRB3 -> GNAS group; GNAI3 group
  ADRA2A/ADRA2B/ADRA2C -> GNAI3 group
  ADRA1A/ADRA1B/ADRA1D -> GNAQ group
  HCRT -> HCRTR1/HCRTR2
  HCRTR1/HCRTR2 -> GNAQ group; GNAS group
  PRLH -> PRLHR
  PRLHR -> GNAQ group; GNAI3 group
  AGT -> AGTR1; AGTR2
  AGTR2 -> GNAI3 group
  GNAI3 group -> NOS1
  AGTR1 -> GNAQ group
  HAMP -| SLC40A1
  Dopamine -> DRD1/DRD5; DRD2/DRD3/DRD4; the complex of DRD1 + DRD2
  DRD2/DRD3/DRD4 -> GNAI3 group
  DRD1/DRD5 -> GNAS group
  DRD1 -> GNAQ group
  DRD1 --- DRD2
  OXT -> OXTR
  OXTR -> GNAQ group
  AVP -> AVPR1A/AVPR1B; AVPR2
  AVPR2 -> GNAQ group
  AVPR1A/AVPR1B -> GNAS group
  MCHR1/MCHR2 -> GNAQ group; GNAI3 group
  IGF1/IGF2 -> IGF1R
  IGF1R -> IRS1 group (IRS1, IRS2, IRS4, 138075648 [IRS3])
  IRS1 group -> PIK3CB group (PIK3CB, PIK3CA, PIK3CD, PIK3R3, PIK3R2, PIK3R1)
  INS -> INSR
  INSR -> IRS1 group
  GCG -> GCGR
  GCGR -> GNAS group; GNAQ group
  PDYN -> OPRD1 group (OPRD1, OPRK1, OPRM1, OPRL1)
  OPRD1 group -> GNAQ group; GNAI3 group
  TSHB/CGA -> TSHR
  TSHR -> GNAS group; GNAQ group
  GH1 -> GHR
  GHR -> JAK2
  JAK2 -> STAT5B/138084286 [STAT5A]
  beta-Endorphin -> OPRD1 group
  IAPP -> CALCR
  CALCR -> GNAS group
  EPO -> EPOR
  EPOR -> JAK2
  138087521 [GHRL] -> GHSR
  GHSR -> GNAS group; GNAQ group
  CGA/138092921 [FSHB] -> FSHR
  FSHR -> GNAS group
  3',5'-Cyclic AMP -> RAPGEF3/RAPGEF4
  LHB/CGA -> LHCGR
  LHCGR -> GNAS group; GNAQ group
  alpha-Melanotropin/beta-Melanotropin/gamma-Melanotropin -> MC2R/MC3R/MC4R
  MC2R/MC3R/MC4R -> GNAS group; GNAI3 group; GNAQ group
  Corticotropin -> MC2R/MC3R/MC4R
  GAST -> CCKBR
  CCKBR -> GNAQ group; GNA12 group (GNA12, GNA13, GNB1, GNB2, GNB5, GNG3, GNG4, GNG5, GNG7, GNG8, GNG10, GNG11, GNG12, GNG14, GNG13, GNGT1, GNGT2)
  GNA12 group -> RHOA
  GUCA2A/GUCA2B -> GUCY2C
  GUCY2C -> 3',5'-Cyclic GMP
  CCK -> CCKAR/CCKBR
  CCKAR/CCKBR -> GNAQ group; GNA12 group
  GIP -> GIPR
  GIPR -> GNAS group
  138097992 [PRL]/138098081 [PRL] -> PRLR
  PRLR -> JAK2
  JAK2 -> STAT3/STAT5B/138084286 [STAT5A]
  Triiodothyronine -> THRA/THRB
  VIP -> VIPR1
  VIPR1 -> GNAS group; GNAI3 group; GNAQ group
  Glucagon-like peptide 1 -> GLP1R
  GLP1R -> GNAS group; GNAQ group
  Triiodothyronine -> ITGAV/ITGB3
  ITGAV/ITGB3 -> PLCB2 group; SRC
  Thyroxine -> ITGAV/ITGB3
  Calcitonin gene-related peptide 1/Calcitonin gene-related peptide 2 -> CALCR
  CALCR -> GNAI3 group; GNAQ group
  MLN -> MLNR
  AMH -> AMHR2
  AMHR2 -> SMAD1/SMAD5/SMAD9
  AMHR2 --- BMPR1A/BMPR1B
  SMAD1/SMAD5/SMAD9 -> SMAD4
  Estradiol-17beta -> ESR1/ESR2; GPER1
  GPER1 -> GNAS group
  ESR1/ESR2 -> SRC
  SRC -> PIK3CB group
  PTH -> PTH1R
  PTH1R -> GNAQ group; GNAS group
  ADIPOQ -> ADIPOR2/ADIPOR1
  ADIPOR2/ADIPOR1 -> APPL1
  APPL1 -> STK11
  LEP -> LEPR
  LEPR -> JAK2
  THPO -> MPL
  MPL -> JAK2

Genes:
  PIK3CB (138077632): phosphatidylinositol-4,5-bisphosphate 3-kinase catalytic subunit alpha/beta/delta [K00922; EC 2.7.1.153]
  PIK3CA (138078664): phosphatidylinositol-4,5-bisphosphate 3-kinase catalytic subunit alpha/beta/delta [K00922; EC 2.7.1.153]
  PIK3CD (138090579): phosphatidylinositol-4,5-bisphosphate 3-kinase catalytic subunit alpha/beta/delta [K00922; EC 2.7.1.153]
  DIO1 (138072641): type I thyroxine 5'-deiodinase [K01562; EC 1.21.99.4]
  PIK3R3 (138072990): phosphoinositide-3-kinase regulatory subunit alpha/beta/delta [K02649]
  PIK3R2 (138085299): phosphoinositide-3-kinase regulatory subunit alpha/beta/delta [K02649]
  PIK3R1 (138094606): phosphoinositide-3-kinase regulatory subunit alpha/beta/delta [K02649]
  ADRA1A (138080969): adrenergic receptor alpha-1A [K04135]
  ADRA1B (138085786): adrenergic receptor alpha-1B [K04136]
  ADRA1D (138091615): adrenergic receptor alpha-1D [K04137]
  ADRA2A (138070468): adrenergic receptor alpha-2A [K04138]
  ADRA2B (138080303): adrenergic receptor alpha-2B [K04139]
  ADRA2C (138082186): adrenergic receptor alpha-2C [K04140]
  ADRB1 (138070463): adrenergic receptor beta-1 [K04141]
  ADRB2 (138086383): adrenergic receptor beta-2 [K04142]
  ADRB3 (138078438): adrenergic receptor beta-3 [K04143]
  DRD1 (138074062): dopamine receptor D1 [K04144]
  DRD2 (138092573): dopamine receptor D2 [K04145]
  DRD3 (138084583): dopamine receptor D3 [K04146]
  DRD4 (138084570): dopamine receptor D4 [K04147]
  AGTR1 (138073919): angiotensin II receptor type 1 [K04166]
  AGTR2 (138071411): angiotensin II receptor type 2 [K04167]
  CCKAR (138082176): cholecystokinin A receptor [K04194]
  CCKBR (138093133): cholecystokinin B receptor [K04195]
  MC2R (138097710): melanocortin 2 receptor [K04200]
  MC3R (138091756): melanocortin 3 receptor [K04201]
  MC4R (138097674): melanocortin 4 receptor [K04202]
  OPRD1 (138075998): delta-type opioid receptor [K04213]
  OPRK1 (138088485): kappa-type opioid receptor [K04214]
  OPRM1 (138089613): mu-type opioid receptor [K04215]
  OPRL1 (138091342): nociceptin receptor [K04216]
  SSTR1 (138095497): somatostatin receptor 1 [K04217]
  SSTR2 (138084550): somatostatin receptor 2 [K04218]
  SSTR3 (138079249): somatostatin receptor 3 [K04219]
  SSTR5 (138076860): somatostatin receptor 5 [K04221]
  AVPR1A (138079125): arginine vasopressin receptor 1A [K04226]
  AVPR1B (138090752): arginine vasopressin receptor 1B [K04227]
  AVPR2 (138071523): arginine vasopressin receptor 2 [K04228]
  OXTR (138087642): oxytocin receptor [K04229]
  HCRTR1 (138076754): hypocretin (orexin) receptor 1 [K04238]
  HCRTR2 (138069608): hypocretin (orexin) receptor 2 [K04239]
  GPER1 (138076792): G-protein coupled estrogen receptor 1 [K04246]
  FSHR (138080655): follicle stimulating hormone receptor [K04247]
  LHCGR (138081103): lutropin-choriogonadotropic hormone receptor [K04248]
  TSHR (138073445): thyrotropin receptor [K04249]
  GNRHR (138082322): gonadotropin-releasing hormone receptor [K04280]
  TRHR (138088774): thyrotropin-releasing hormone receptor [K04282]
  138091202: thyrotropin-releasing hormone receptor [K04282]
  GHSR (138088620): growth hormone secretagogue receptor [K04284]
  PRLHR (138070556): prolactin releasing hormone receptor [K04314]
  MCHR1 (138079095): melanin-concentrating hormone receptor 1 [K04320]
  PRKACB (138071678): protein kinase A [K04345; EC 2.7.11.11]
  PRKACA (138085928): protein kinase A [K04345; EC 2.7.11.11]
  GNA12 (138077223): guanine nucleotide-binding protein subunit alpha-12 [K04346]
  GNG12 (138072746): guanine nucleotide-binding protein G(I)/G(S)/G(O) subunit gamma-12 [K04347]
  GNG14 (138086535): guanine nucleotide-binding protein G(I)/G(S)/G(O) subunit gamma-12 [K04347]
  RAPGEF4 (138075833): Rap guanine nucleotide exchange factor 4 [K04351]
  JAK2 (138080867): Janus kinase 2 [K04447; EC 2.7.10.2]
  SMAD4 (138097418): mothers against decapentaplegic homolog 4 [K04501]
  RHOA (138086902): Ras homolog gene family, member A [K04513]
  INS (138082779): insulin [K04526]
  INSR (138086540): insulin receptor [K04527; EC 2.7.10.1]
  GNAO1 (138097169): guanine nucleotide-binding protein G(o) subunit alpha [K04534]
  GNB1 (138090851): guanine nucleotide-binding protein G(I)/G(S)/G(T) subunit beta-1 [K04536]
  GNB2 (138075633): guanine nucleotide-binding protein G(I)/G(S)/G(T) subunit beta-2 [K04537]
  GNB5 (138072712): guanine nucleotide-binding protein subunit beta-5 [K04539]
  GNG3 (138084443): guanine nucleotide-binding protein G(I)/G(S)/G(O) subunit gamma-3 [K04540]
  GNG4 (138087619): guanine nucleotide-binding protein G(I)/G(S)/G(O) subunit gamma-4 [K04541]
  GNG5 (138073295): guanine nucleotide-binding protein G(I)/G(S)/G(O) subunit gamma-5 [K04542]
  GNG7 (138086419): guanine nucleotide-binding protein G(I)/G(S)/G(O) subunit gamma-7 [K04543]
  GNG8 (138097153): guanine nucleotide-binding protein G(I)/G(S)/G(O) subunit gamma-8 [K04544]
  GNG10 (138080834): guanine nucleotide-binding protein G(I)/G(S)/G(O) subunit gamma-10 [K04545]
  GNG11 (138079971): guanine nucleotide-binding protein G(I)/G(S)/G(O) subunit gamma-11 [K04546]
  GNG13 (138077111): guanine nucleotide-binding protein G(I)/G(S)/G(O) subunit gamma-13 [K04547]
  GNGT1 (138080145): guanine nucleotide-binding protein G(T) subunit gamma-T1 [K04548]
  GNGT2 (138084030): guanine nucleotide-binding protein G(I)/G(S)/G(O) subunit gamma-T2 [K04549]
  CALCR (138080248): calcitonin receptor [K04576]
  CRHR1 (138082705): corticotropin releasing hormone receptor 1 [K04578]
  CRHR2 (138079911): corticotropin releasing hormone receptor 2 [K04579]
  GIPR (138096840): gastric inhibitory polypeptide receptor [K04580]
  GLP1R (138069436): glucagon-like peptide 1 receptor [K04581]
  GCGR (138082896): glucagon receptor [K04583]
  GHRHR (138080080): growth hormone releasing hormone receptor [K04584]
  PTH1R (138086999): parathyroid hormone receptor 1 [K04585]
  VIPR1 (138087069): vasoactive intestinal peptide receptor 1 [K04589]
  GNAI3 (138073185): guanine nucleotide-binding protein G(i) subunit alpha [K04630]
  GNAI1 (138080483): guanine nucleotide-binding protein G(i) subunit alpha [K04630]
  GNAI2 (138087294): guanine nucleotide-binding protein G(i) subunit alpha [K04630]
  GNAS (138091471): guanine nucleotide-binding protein G(s) subunit alpha [K04632]
  138091473: guanine nucleotide-binding protein G(s) subunit alpha [K04632]
  GNAQ (138080830): guanine nucleotide-binding protein G(q) subunit alpha [K04634]
  GNA11 (138086072): guanine nucleotide-binding protein subunit alpha-11 [K04635]
  GNA15 (138085725): guanine nucleotide-binding protein subunit alpha-15 [K04637]
  GNA13 (138083892): guanine nucleotide-binding protein subunit alpha-13 [K04639]
  AMH (138086602): anti-mullerian hormone [K04665]
  AMHR2 (138079195): anti-mullerian hormone receptor type-2 [K04672; EC 2.7.11.30]
  BMPR1A (138087396): bone morphogenetic protein receptor type-1A [K04673; EC 2.7.11.30]
  SMAD1 (138093468): mothers against decapentaplegic homolog 1 [K04676]
  STAT3 (138082881): signal transducer and activator of transcription 3 [K04692]
  MCHR2 (138089548): melanin-concentrating hormone receptor 2 [K05054]
  LEPR (138072853): leptin receptor [K05062]
  EPOR (138086118): erythropoietin receptor [K05079]
  GHR (138094405): growth hormone receptor [K05080]
  PRLR (138094496): prolactin receptor [K05081]
  MPL (138074216): thrombopoietin receptor [K05082]
  IGF1R (138094861): insulin-like growth factor 1 receptor [K05087; EC 2.7.10.1]
  CCK (138086929): cholecystokinin [K05226]
  POMC (138087055): proopiomelanocortin [K05228]
  SST (138091079): somatostatin [K05237]
  AVP (138091653): arginine vasopressin [K05242]
  OXT (138091659): oxytocin-neurophysin 1 [K05243]
  HCRT (138084660): hypocretin (orexin) neuropeptide [K05246]
  138092921: follitropin subunit beta [K05250]
  TSHB (138074376): thyrotropin subunit beta [K05251]
  GNRH1 (138081535): gonadotropin-releasing hormone [K05252]
  138091127: gonadotropin-releasing hormone [K05252]
  TRH (138086923): thyrotropin-releasing hormone [K05253]
  138087521: ghrelin [K05254]
  CRH (138088806): corticotropin-releasing hormone [K05256]
  UCN2 (138086940): urocortin 2/3 [K05257]
  UCN3 (138091012): urocortin 2/3 [K05257]
  GIP (138083636): gastric inhibitory polypeptide [K05258]
  GCG (138077117): glucagon [K05259]
  GHRH (138091177): growth hormone-releasing hormone [K05260]
  PTH (138093279): parathyroid hormone [K05261]
  VIP (138089935): vasoactive intestinal peptide [K05264]
  MLN (138069666): motilin [K05265]
  MLNR (138089342): motilin receptor [K05266]
  PRLH (138074508): prolactin-releasing peptide [K05269]
  LEP (138080255): leptin [K05424]
  EPO (138076508): erythropoietin [K05437]
  GH1 (138082805): growth hormone [K05438]
  138097992: chorionic somatomammotropin hormone-like [K05439]
  138098081: placental prolactin-related protein 4-like [K05439]
  IGF1 (138077911): insulin-like growth factor 1 [K05459]
  THRA (138084798): thyroid hormone receptor alpha [K05547]
  SRC (138091867): tyrosine-protein kinase Src [K05704; EC 2.7.10.2]
  DRD5 (138082364): dopamine receptor D5 [K05840]
  PLCB2 (138074402): phosphatidylinositol phospholipase C, beta [K05858; EC 3.1.4.11]
  PLCB3 (138082666): phosphatidylinositol phospholipase C, beta [K05858; EC 3.1.4.11]
  PLCB1 (138091567): phosphatidylinositol phospholipase C, beta [K05858; EC 3.1.4.11]
  PLCB4 (138091774): phosphatidylinositol phospholipase C, beta [K05858; EC 3.1.4.11]
  ITGAV (138075964): integrin alpha V [K06487]
  ITGB3 (138083664): integrin beta 3 [K06493]
  THPO (138078154): thrombopoietin [K06854]
  IRS2 (138089251): insulin receptor substrate 2 [K07187]
  ADIPOQ (138090515): adiponectin [K07296]
  ADIPOR2 (138078013): adiponectin receptor [K07297]
  ADIPOR1 (138090181): adiponectin receptor [K07297]
  STK11 (138085502): serine/threonine-protein kinase 11 [K07298; EC 2.7.11.1]
  PRKG1 (138070191): cGMP-dependent protein kinase 1 [K07376; EC 2.7.11.12]
  RAPGEF3 (138077618): Rap guanine nucleotide exchange factor 3 [K08014]
  IAPP (138077658): islet amyloid polypeptide [K08039]
  ADCY1 (138080288): adenylate cyclase 1 [K08041; EC 4.6.1.1]
  ADCY2 (138094475): adenylate cyclase 2 [K08042; EC 4.6.1.1]
  ADCY3 (138072909): adenylate cyclase 3 [K08043; EC 4.6.1.1]
  ADCY4 (138072361): adenylate cyclase 4 [K08044; EC 4.6.1.1]
  ADCY5 (138086099): adenylate cyclase 5 [K08045; EC 4.6.1.1]
  ADCY6 (138079008): adenylate cyclase 6 [K08046; EC 4.6.1.1]
  ADCY7 (138096291): adenylate cyclase 7 [K08047; EC 4.6.1.1]
  ADCY8 (138088430): adenylate cyclase 8 [K08048; EC 4.6.1.1]
  ADCY9 (138076827): adenylate cyclase 9 [K08049; EC 4.6.1.1]
  SLC16A10 (138089876): MFS transporter, MCT family, solute carrier family 16 (monocarboxylic acid transporters), member 10 [K08187]
  THRB (138078399): thyroid hormone receptor beta [K08362]
  LHB (138096644): lutropin subunit beta [K08521]
  CGA (138089885): glycoprotein hormones alpha chain [K08522]
  ESR1 (138089679): estrogen receptor alpha [K08550]
  ESR2 (138073231): estrogen receptor beta [K08551]
  APPL1 (138087862): DCC-interacting protein 13 alpha [K08733]
  SLCO1C1 (138078271): solute carrier organic anion transporter family, member 1C [K08747]
  AGT (138086993): angiotensinogen [K09821]
  138084286: signal transducer and activator of transcription 5A [K11223]
  STAT5B (138083757): signal transducer and activator of transcription 5B [K11224]
  GUCY2C (138078343): heat-stable enterotoxin receptor [K12320; EC 4.6.1.2]
  NPR1 (138071290): atrial natriuretic peptide receptor 1 [K12323; EC 4.6.1.2]
  NPR2 (138081463): atrial natriuretic peptide receptor 2 [K12324; EC 4.6.1.2]
  NPR3 (138094729): atrial natriuretic peptide clearance receptor [K12325]
  NPPA (138090233): natriuretic peptide A [K12334]
  NPPB (138090232): natriuretic peptide B [K12335]
  NPPC (138077009): natriuretic peptide C [K12336]
  NOS1 (138093560): nitric-oxide synthase, brain [K13240; EC 1.14.13.39]
  BMPR1B (138082406): bone morphogenetic protein receptor type-1B [K13578; EC 2.7.11.30]
  GAST (138082625): gastrin [K13768]
  IGF2 (138082778): insulin-like growth factor 2 [K13769]
  SLC40A1 (138075512): solute carrier family 40 (iron-regulated transporter), member 1 [K14685]
  HEPH (138070858): hephaestin [K14735; EC 1.16.3.1]
  HEPHL1 (138083735): hephaestin [K14735; EC 1.16.3.1]
  PDYN (138091847): proenkephalin B (prodynorphin) [K15840]
  IRS1 (138075970): insulin receptor substrate 1 [K16172]
  SMAD5 (138085337): mothers against decapentaplegic homolog 5 [K16790]
  SMAD9 (138089101): mothers against decapentaplegic homolog 9 [K16791]
  138075648: insulin receptor substrate 3 [K17445]
  IRS4 (138070692): insulin receptor substrate 4 [K17446]
  DIO2 (138074271): type II thyroxine 5'-deiodinase [K17904; EC 1.21.99.4]
  PRKG2 (138082014): cGMP-dependent protein kinase 2 [K19477; EC 2.7.11.12]
  HAMP (138097065): hepcidin [K23106]
  UCN (138069222): urocortin [K23142]
  GUCA2A (138074408): guanylate cyclase activator 2 [K25556]
  GUCA2B (138074547): guanylate cyclase activator 2 [K25556]
